One subsystem of Gut microbiome atlas model msp_1991, a genome-scale metabolic model of unclassified Lachnospiraceae (metagenomic species pangenome msp_1991): 6 reactions.
The model file names no subsystems; reactions are grouped by the subsystem or pathway that their identifiers have in BiGG, VMH, KEGG or MetaCyc, so a group may be only a fragment of its pathway.

reaction | equation | compartment | EC | gene rule | PMID
Acetyl adenylate:CoA ligase (AMP-forming) | CoA + Acetyl adenylate -> AMP + Acetyl-CoA | cytosol | 6.2.1.1 | - | -
Acetate:CoA ligase (AMP-forming) | PPi + Acetyl adenylate -> ATP + Acetate + H+ | cytosol | 6.2.1.1 | - | -
NTP:pyruvate O2-phosphotransferase | Phosphoenolpyruvate + NDP -> Pyruvate + NTP | cytosol | 2.7.1.40 | - | -
Acetyl-CoA:formate C-acetyltransferase | CoA + Pyruvate -> Acetyl-CoA + Formate | cytosol | 2.3.1.54 | - | -
(R)-Lactate:NAD+ oxidoreductase | NADH + Pyruvate + H+ -> NAD + D-Lactate | cytosol | 1.1.1.28 | - | -
(R)-S-Lactoylglutathione methylglyoxal-lyase (isomerizing) | (R)-S-Lactoylglutathione -> GSH + 2-Oxopropanal | cytosol | 4.4.1.5 | - | -

Subsystem: Pyruvate metabolism